# Solyc02g082040.2 targets

Organism: Solanum lycopersicum
Source: PlantRegMap
Method: promoter motif matches that lie in conserved elements or pass the FunTFBS conservation filter

Targets with a functional binding site (FunTFBS) (59):
Solyc11g010250.1, Solyc02g085750.2, DHQS, Solyc03g096280.1, Solyc12g089230.1, Solyc03g119550.1, Solyc02g079750.2, Solyc10g075040.1, Solyc12g044650.1, Solyc03g123720.2, Solyc01g100660.2, Solyc07g056270.2, Solyc10g086050.1, Solyc01g095320.2, Solyc05g015900.2, Solyc02g079640.2, Solyc11g069970.1, Solyc06g074060.1, Solyc03g083360.2, Solyc03g046580.1, Solyc08g063000.2, Solyc06g007930.2, MAPK14, Solyc09g074990.2, Solyc11g007870.1,
Solyc03g118460.1, Solyc12g009590.1, Solyc02g036340.2, Solyc03g007290.2, Solyc09g015350.2, Solyc09g055570.2, ABCG19, Solyc10g086480.1, Solyc10g011920.1, Solyc09g059930.1, Solyc07g056110.2, F3'5'H, Solyc09g082650.2, Solyc06g069560.1, Solyc11g066890.1, Solyc12g042090.1, Solyc11g010400.1, Solyc06g074530.1, Solyc09g091390.2, Solyc09g075180.2, Solyc02g076710.2, Solyc01g034080.1, GGP2, Solyc10g084390.1, Solyc08g065480.2,
Solyc09g098510.2, Solyc05g051760.2, Solyc09g059390.2, PAL3, Solyc02g086310.1, Solyc05g041500.1, Style2.1, MSRA3, Solyc01g008560.2

Targets with a motif in a conserved element (326):
Solyc07g053140.2 Solyc05g040000.1 Solyc04g082770.2 Solyc06g083430.1 Solyc00g136260.1 Solyc06g064480.2 Solyc01g106920.2 Solyc05g005760.2 Solyc06g082220.2 Solyc05g007050.2 Solyc12g096050.1 Solyc10g084790.1 Solyc10g079260.1 Solyc05g050990.1 Solyc06g076110.1 Solyc08g081100.2 Solyc08g077140.1 Solyc12g036600.1 Solyc01g091300.2 Solyc05g024310.1 BOP3 Solyc09g090230.1 Solyc05g013040.2 Solyc02g081070.2 Solyc07g052950.2
Solyc03g006810.2 Solyc09g015880.2 Solyc11g005910.1 Solyc06g043160.1 mpka1;1 Solyc07g053550.1 Solyc02g067890.2 TCP14 Solyc11g006190.1 Solyc10g074790.1 Solyc01g058210.1 Solyc03g119110.2 Solyc09g082560.2 Solyc02g087120.2 Solyc04g081080.1 Solyc05g024130.1 Solyc10g084100.1 Solyc01g080670.2 Solyc03g110990.1 Solyc12g035870.1 Solyc11g069320.1 Solyc04g049120.2 Solyc04g014240.1 Solyc06g009850.1 Solyc01g006790.2
Solyc04g024920.1 Solyc09g007950.1 Solyc01g081410.2 Solyc03g044280.1 Solyc08g081580.2 Solyc02g081160.2 Solyc10g084780.1 Solyc02g083820.1 Solyc09g056370.1 Solyc10g049620.1 Solyc12g010250.1 Solyc01g103360.2 Solyc04g078150.2 ODD Solyc01g014790.1 Solyc02g072020.1 pglcat8 Solyc08g036500.1 Solyc11g070000.1 Solyc05g018320.2 Solyc11g030840.1 Solyc09g065440.2 Solyc07g063080.2 Solyc00g020840.2 Solyc06g005500.2
Solyc03g063800.1 Solyc06g076820.1 Solyc03g043900.1 Solyc08g078340.2 Solyc09g010690.2 Solyc12g043050.1 Solyc01g109700.2 Solyc07g053190.2 Solyc03g119630.2 Solyc05g045870.1 Solyc05g051460.2 Solyc04g055230.1 Solyc08g005410.2 Solyc08g005390.1 Solyc04g080490.2 Solyc04g081430.2 Solyc08g008520.2 Solyc05g018380.1 Solyc07g063350.2 Solyc10g049900.1 Solyc02g062640.2 Solyc00g021660.1 Solyc08g006750.2 Solyc09g092460.2 Solyc04g064760.2
Solyc11g044660.1 2-CP1 Solyc02g092090.1 Solyc07g005830.2 Solyc03g079970.1 Solyc01g094810.2 Solyc02g086420.1 Solyc12g038710.1 Solyc06g043010.1 Solyc08g079790.1 Solyc11g069250.1 Solyc11g072080.1 Solyc05g006060.1 Solyc10g078340.1 Solyc11g065220.1 Solyc10g084430.1 Solyc08g007000.2 Solyc02g067080.2 Solyc06g065890.1 Solyc08g082410.2 Solyc01g020130.2 Solyc09g075460.2 Solyc11g056350.1 Solyc08g075470.2 Solyc09g091230.2
Solyc11g069330.1 Solyc02g081530.1 Solyc05g024060.1 Solyc07g017610.2 Solyc09g008850.2 Solyc02g063040.2 Solyc04g015740.2 Solyc02g071780.2 Solyc08g005950.2 Solyc01g105230.2 Solyc04g082480.2 Solyc01g103350.2 Solyc07g019460.2 Solyc02g088440.1 NITF Solyc03g115540.1 Solyc04g007640.2 CYP51 Solyc11g071910.1 Solyc12g087790.1 Solyc02g071060.2 Solyc06g062480.2 Solyc04g073950.1 Solyc10g051270.1 Solyc00g049220.1
Solyc06g068650.2 Solyc02g091660.2 Solyc06g053340.2 Solyc01g105170.2 Solyc07g065710.2 Solyc01g099380.2 Solyc05g006610.2 Solyc09g074510.2 Solyc02g080620.2 NAM1 Solyc12g007280.1 Solyc05g026380.1 Solyc10g080320.1 Solyc09g059310.2 Solyc02g089720.1 Solyc07g049600.2 Solyc01g091440.2 Solyc12g055790.1 Solyc03g063720.2 Solyc07g006620.2 Solyc06g005740.1 Solyc07g007980.2 Solyc02g072040.2 Solyc05g018750.2 Solyc05g055700.2
Solyc08g065860.2 Solyc09g062970.1 Solyc03g117460.1 Solyc08g029120.1 Solyc02g011910.1 Solyc08g068420.2 Solyc11g072470.1 Solyc05g007660.2 Solyc10g039390.1 Solyc02g093000.2 Solyc01g087580.2 Solyc06g048890.2 Solyc12g010530.1 Solyc11g066650.1 Solyc06g005730.2 Solyc02g063420.2 Solyc10g051050.1 Solyc02g022890.1 Solyc04g007950.2 Solyc11g065630.1 Solyc01g088700.2 Solyc08g036510.1 Solyc01g096490.2 PAL5 Solyc08g066500.2
Solyc04g074980.2 Solyc05g024340.1 Solyc02g086430.2 Solyc01g091470.2 Solyc09g011120.1 Solyc09g056300.1 Solyc11g027650.1 Solyc08g080400.1 Solyc03g115830.1 Solyc01g094800.2 Solyc03g117640.1 Solyc11g010120.1 Solyc10g079130.1 Solyc01g105220.2 Solyc01g058390.2 Solyc06g053240.2 Solyc09g011840.1 Solyc09g074050.2 Solyc10g086160.1 Solyc04g007160.1 Solyc12g013910.1 Solyc01g103780.2 Solyc01g111090.2 Solyc07g064700.2 Solyc06g060550.2
Solyc08g005430.2 cdkB1 Solyc02g072150.2 Solyc07g007390.2 Solyc07g045200.1 Solyc10g081440.1 Solyc03g061550.1 Solyc01g098220.1 Solyc02g086690.2 Solyc10g011930.1 Solyc11g056320.1 Solyc04g058190.2 Solyc09g007660.1 TCP15 Solyc08g065150.1 Solyc03g121610.2 Solyc00g049210.1 Solyc08g076390.2 Solyc03g034040.1 Solyc08g062970.1 Solyc04g076540.2 4CL Solyc08g008640.2 Solyc01g106930.2 Solyc10g081720.1
Solyc01g067550.2 Solyc08g062940.2 Solyc02g021460.1 Solyc03g097680.2 Solyc12g005040.1 Solyc05g045730.1 Solyc11g020960.1 Solyc07g025490.1 Solyc04g050800.2 Solyc03g044040.1 Solyc01g056460.1 Solyc12g008870.1 Solyc08g067260.2 Solyc08g081110.2 Solyc10g048050.1 Solyc07g040720.2 Solyc11g043000.1 Solyc11g070090.1 Solyc10g061990.1 Solyc06g053250.1 Solyc01g080220.2 Solyc04g050550.1 Solyc09g050120.1 Solyc06g065740.2 Solyc09g074460.1
Solyc04g072260.1 Solyc01g100050.2 THT1-3 Solyc05g045740.1 Solyc06g065260.2 Solyc09g010360.2 Solyc11g044620.1 Solyc04g076920.2 Solyc01g073910.2 Solyc06g048470.2 Solyc01g103450.2 Solyc11g042420.1 Solyc09g057950.2 Solyc01g098960.1 Solyc01g091430.1 Solyc06g076300.2 Solyc04g081560.2 Solyc06g082180.1 Solyc08g074300.2 Solyc01g065600.1 Solyc02g078850.1 Solyc02g069390.1 Solyc02g088460.2 Solyc11g005730.1 Solyc06g073760.2
Solyc02g066810.1 Solyc04g079900.2 Solyc02g061750.1 Solyc02g086440.2 Solyc02g083970.1 Solyc08g067040.2 AADC2 Solyc09g091400.2 Solyc03g113480.1 Solyc05g010590.2 Solyc03g031540.1 Solyc06g007660.1 Solyc10g049720.1 Solyc08g079670.2 Solyc07g054170.2 Solyc12g049300.1 Solyc09g076050.2 Solyc07g051930.1 Solyc08g008120.2 Solyc11g071850.1 Solyc12g010890.1 Solyc02g068780.2 Solyc01g107920.2 Solyc03g117500.1 Solyc01g006040.2
Solyc08g082610.2
